Organism: Gossypium hirsutum
Source: MapMan bin assignment (PLAZA 5.0)

Genes assigned to this bin (7):
Gohir.A06G039800, Gohir.A08G120100, Gohir.A08G205000, Gohir.A12G090800, Gohir.D06G040700, Gohir.D08G141100, Gohir.D12G088000

MapMan bin: Lipid metabolism > glycerolipid biosynthesis > phosphatidate > mitochondrial lysophosphatidate biosynthesis > glycerol-3-phosphate acyltransferase (GPAT1-3)
Identifier: 5.2.1.3.1
Parent bin: Lipid metabolism > glycerolipid biosynthesis > phosphatidate > mitochondrial lysophosphatidate biosynthesis
